A KEGG organism pathway
Organism: Vidua chalybeata (village indigobird) (Eukaryotes > Animals > Birds > Passeriformes)
Derived from the reference map by orthology, which does not show that the pathway is active here.
Only part of this genome's gene assignments is listed here.

## Reaction sequence 1
(1) Palmitoyl-CoA => 3-Dehydrosphinganine. Palmitoyl-CoA + L-Serine <=> 3-Dehydrosphinganine + CoA + CO2 (R01281, EC 2.3.1.50). Catalysed by serine palmitoyltransferase: SPTLC1 (128782007), SPTLC3 (128786457), SPTLC2 (128789511).
(2) 3-Dehydrosphinganine => Sphinganine. Sphinganine + NADP+ <=> 3-Dehydrosphinganine + NADPH + H+ (R02978, EC 1.1.1.102). Catalysed by 3-dehydrosphinganine reductase: KDSR (128795145).
(3) Sphinganine => Dihydroceramide. Acyl-CoA + Sphinganine <=> CoA + Dihydroceramide (R06517, EC 2.3.1.297, 2.3.1.298, 2.3.1.299). Catalysed by sphingoid base N-stearoyltransferase: CERS1 (128800713); very-long-chain ceramide synthase: CERS4 (128800651); very-long-chain ceramide synthase / ultra-long-chain ceramide synthase: CERS3 (128794539).
(4) Dihydroceramide => N-Acylsphingosine. Dihydroceramide + 2 Ferrocytochrome b5 + Oxygen + 2 H+ <=> N-Acylsphingosine + 2 Ferricytochrome b5 + 2 H2O (R06519, EC 1.14.19.17). Catalysed by sphingolipid 4-desaturase/C4-monooxygenase: DEGS1 (128786328), DEGS2 (128790136).
(5) N-Acylsphingosine => Sphingosine. N-Acylsphingosine + H2O <=> Fatty acid + Sphingosine (R01494, EC 3.5.1.23). Catalysed by alkaline ceramidase: ACER1 (128800588), ACER2 (128802453); acid ceramidase: ASAH1 (128787390).

## Reaction sequence 2
(1) Sphingosine => Sphingosine 1-phosphate. Sphingosine + ATP <=> Sphingosine 1-phosphate + ADP (R01926, EC 2.7.1.91). Catalysed by sphingosine kinase: SPHK1 (128797725).
(2) Sphingosine 1-phosphate => Ethanolamine phosphate. Sphingosine 1-phosphate <=> Ethanolamine phosphate + Hexadecenal (R06516, EC 4.1.2.27). Catalysed by sphinganine-1-phosphate aldolase: SGPL1 (128791502).

## Further reactions
  Glucosylceramide => Lactosylceramide. Glucosylceramide + UDP-alpha-D-galactose <=> Lactosylceramide + UDP (R03354, EC 2.4.1.274). Catalysed by beta-1,4-galactosyltransferase 6: B4GALT6 (128785246); beta-1,4-galactosyltransferase 5: B4GALT5 (128796826).
  Dihydroceramide => Sphinganine. Dihydroceramide + H2O <=> Fatty acid + Sphinganine (R06518, EC 3.5.1.23). Catalysed by dihydroceramidase: ACER3 (128784094); acid ceramidase: ASAH1.
  Sphinganine => Sphinganine 1-phosphate. ATP + Sphinganine <=> ADP + Sphinganine 1-phosphate (R02976, EC 2.7.1.91). Catalysed by sphingosine kinase: SPHK1.
  Sphinganine 1-phosphate => Ethanolamine phosphate. Sphinganine 1-phosphate <=> Ethanolamine phosphate + Hexadecanal (R02464, EC 4.1.2.27). Catalysed by sphinganine-1-phosphate aldolase: SGPL1.
  Sphinganine 1-phosphate => Sphinganine. Sphinganine 1-phosphate + H2O <=> Sphinganine + Orthophosphate (R06520, EC 3.1.3.4). Catalysed by phospholipid phosphatase: PLPP3 (128792482), PLPP2 (128800659), PLPP1 (128802474); sphingosine-1-phosphate phosphatase 1: SGPP1 (128789850); sphingosine-1-phosphate phosphotase 2: SGPP2 (128793224).
  Phytoceramide => Phytosphingosine. Phytoceramide + H2O <=> Fatty acid + Phytosphingosine (R06528, EC 3.5.1.23). Catalysed by acid ceramidase: ASAH1.
  N-Acylsphingosine => Ceramide 1-phosphate. ATP + N-Acylsphingosine <=> ADP + Ceramide 1-phosphate (R01495, EC 2.7.1.138). Catalysed by ceramide kinase: CERK (128788219).
  Ceramide 1-phosphate => N-Acylsphingosine. Ceramide 1-phosphate + H2O <=> N-Acylsphingosine + Orthophosphate (R06522, EC 3.1.3.4). Catalysed by phospholipid phosphatase: PLPP3, PLPP2, PLPP1; sphingosine-1-phosphate phosphatase 1: SGPP1; sphingosine-1-phosphate phosphotase 2: SGPP2.
  Galactosylceramide => N-Acylsphingosine. Galactosylceramide + H2O <=> D-Galactose + N-Acylsphingosine (R03617, EC 3.2.1.46). Catalysed by galactosylceramidase: GALC (128789895).
  Sphingomyelin => N-Acylsphingosine. Sphingomyelin + H2O <=> N-Acylsphingosine + Choline phosphate (R02541, EC 3.1.4.12). Catalysed by sphingomyelin phosphodiesterase: SMPD1 (128781932); sphingomyelin phosphodiesterase 2: SMPD2 (128799515); sphingomyelin phosphodiesterase 3: SMPD3 (128793454); sphingomyelin phosphodiesterase 4: SMPD4 (128797266); ectonucleotide pyrophosphatase/phosphodiesterase family member 7: ENPP7 (128797817).
  N-Acylsphingosine <=> Sphingomyelin. N-Acylsphingosine + Phosphatidylcholine <=> Sphingomyelin + 1,2-Diacyl-sn-glycerol (R08969, EC 2.7.8.27). Catalysed by sphingomyelin synthase / ceramide phosphoethanolamine synthase / phosphatidylethanolamine phospholipase C: SGMS2 (128786628), SGMS1 (128791251).
  N-Acylsphingosine => Ceramide phosphoethanolamine. Phosphatidylethanolamine + N-Acylsphingosine <=> Ceramide phosphoethanolamine + 1,2-Diacyl-sn-glycerol (R13541, EC 2.7.8.48). Catalysed by sphingomyelin synthase / ceramide phosphoethanolamine synthase / phosphatidylethanolamine phospholipase C: SGMS2, SGMS1; ceramide phosphoethanolamine synthase / phosphatidylethanolamine phospholipase C: SAMD8 (128791305).
  Digalactosylceramide => Galactosylceramide. Digalactosylceramide + H2O <=> Galactosylceramide + D-Galactose (R04019, EC 3.2.1.22). Catalysed by alpha-galactosidase: GLA (128795030).
  Galactosylceramide => Sulfatide. 3'-Phosphoadenylyl sulfate + Galactosylceramide <=> Adenosine 3',5'-bisphosphate + Sulfatide (R04017, EC 2.8.2.11). Catalysed by galactosylceramide sulfotransferase: GAL3ST1 (128797064).
  Sulfatide => Galactosylceramide. Sulfatide + H2O <=> Galactosylceramide + Sulfate (R04856, EC 3.1.6.8). Catalysed by arylsulfatase A: ARSA (128787979).
  Digalactosylceramide => Digalactosylceramide sulfate. 3'-Phosphoadenylyl sulfate + Digalactosylceramide <=> Adenosine 3',5'-bisphosphate + Digalactosylceramide sulfate (R05105, EC 2.8.2.11). Catalysed by galactosylceramide sulfotransferase: GAL3ST1.
  Sphingosine => N-Acylsphingosine. Acyl-CoA + Sphingosine <=> CoA + N-Acylsphingosine (R01496, EC 2.3.1.297, 2.3.1.298, 2.3.1.299). Catalysed by sphingoid base N-stearoyltransferase: CERS1; very-long-chain ceramide synthase: CERS4; very-long-chain ceramide synthase / ultra-long-chain ceramide synthase: CERS3.
  Psychosine => Sphingosine. Psychosine + H2O <=> D-Galactose + Sphingosine (R13179, EC 3.2.1.46). Catalysed by galactosylceramidase: GALC.
  Glucosylceramide => N-Acylsphingosine. Glucosylceramide + H2O <=> D-Glucose + N-Acylsphingosine (R01498, EC 3.2.1.45). Catalysed by glucosylceramidase: 128801110; non-lysosomal glucosylceramidase: GBA2 (128781632).
  Lactosylceramide => Glucosylceramide. Lactosylceramide + H2O <=> Glucosylceramide + D-Galactose (R03355, EC 3.2.1.23). Catalysed by beta-galactosidase: GLB1 (128791144).
  Lactosylceramide => Lactosylceramide sulfate. 3'-Phosphoadenylyl sulfate + Lactosylceramide <=> Adenosine 3',5'-bisphosphate + Lactosylceramide sulfate (R12960, EC 2.8.2.11). Catalysed by galactosylceramide sulfotransferase: GAL3ST1.
  Lactosylceramide sulfate => Lactosylceramide. Lactosylceramide sulfate + H2O <=> Lactosylceramide + Sulfate (R12961, EC 3.1.6.8). Catalysed by arylsulfatase A: ARSA.
  Sphingosine 1-phosphate => Sphingosine. Sphingosine 1-phosphate + H2O <=> Sphingosine + Orthophosphate (R06521, EC 3.1.3.4). Catalysed by phospholipid phosphatase: PLPP3, PLPP2, PLPP1; sphingosine-1-phosphate phosphatase 1: SGPP1; sphingosine-1-phosphate phosphotase 2: SGPP2.
  GM4 => Galactosylceramide. Galactosylceramide + N-Acetylneuraminate <=> GM4 + H2O (R04018, EC 3.2.1.18). Catalysed by sialidase-2/3/4: NEU3 (128783468), NEU2 (128793098), NEU4 (128793159).
  alpha-D-Galactosyl-(1->4)-beta-D-galactosyl-(1->4)-beta-D-glucosyl-(1<->1)-ceramide => Lactosylceramide. alpha-D-Galactosyl-(1->4)-beta-D-galactosyl-(1->4)-beta-D-glucosyl-(1<->1)-ceramide + H2O <=> D-Galactose + Lactosylceramide (R03618, EC 3.2.1.22). Catalysed by alpha-galactosidase: GLA.
  D-Galactosyl-N-acetyl-D-galactosaminyl-(N-acetylneuraminyl)-D-galactosyl-D-glucosylceramide => N-Acetyl-D-galactosaminyl-(N-acetylneuraminyl)-D-galactosyl-D-glucosylceramide. D-Galactosyl-N-acetyl-D-galactosaminyl-(N-acetylneuraminyl)-D-galactosyl-D-glucosylceramide + H2O <=> N-Acetyl-D-galactosaminyl-(N-acetylneuraminyl)-D-galactosyl-D-glucosylceramide + D-Galactose (R04633, EC 3.2.1.23). Catalysed by beta-galactosidase: GLB1.
  GM3 => Lactosylceramide. Lactosylceramide + N-Acetylneuraminate <=> GM3 + H2O (R03491, EC 3.2.1.18). Catalysed by sialidase-2/3/4: NEU3, NEU2, NEU4.
  GA1 => GA2. GA1 + H2O <=> GA2 + D-Galactose (R05112, EC 3.2.1.23). Catalysed by beta-galactosidase: GLB1.
  D-Glucosylsphingosine => Sphingosine. D-Glucosylsphingosine + H2O <=> D-Glucose + Sphingosine (R13178, EC 3.2.1.45). Catalysed by glucosylceramidase: 128801110; non-lysosomal glucosylceramidase: GBA2.

## Other genes on the map
  GM2A (128795815): ganglioside GM2 activator [K12383]

This pathway is Sphingolipid metabolism - Vidua chalybeata (village indigobird).
KEGG pathway vcha00600
Class: Metabolism > Lipid metabolism

## Modules complete in this genome
  Lactosylceramide biosynthesis (M00066)
  Sphingosine biosynthesis (M00099)
  Sphingosine degradation (M00100)
  Ceramide biosynthesis (M00094)
